One subsystem of EMBL GEMs Actinomadura atramentaria DSM 43919 SF2197, a genome-scale metabolic model of Actinomadura atramentaria DSM 43919 SF2197: 3 reactions and 3 genes.
The model file names no subsystems; reactions are grouped by the subsystem or pathway that their identifiers have in BiGG, VMH, KEGG or MetaCyc, so a group may be only a fragment of its pathway.

1. Beta-glucosidase, EC 3.2.1.74
   H2O + Cellobiose -> 2 D-Glucose  (cytosol)
   Genes: WP_019630834.1

2. Alpha glucosidase, EC 3.2.1.20
   H2O + Maltose -> 2 D-Glucose  (cytosol)
   Genes: WP_019630262.1

3. Maltose phosphorylase, EC 2.4.1.8
   Maltose + Phosphate -> D-Glucose + Beta D Glucose 1 phosphate  (cytosol)
   Genes: WP_033322691.1

Genes: WP_019630834.1, WP_019630262.1, WP_033322691.1

Subsystem: Starch and sucrose metabolism